2-deoxy-D-ribose 1-phosphate degradation in Cellulomonas rhizosphaerae

Class: Carbohydrate degradation. Proteins placed by automatic annotation (unreviewed entries).

Sub-pathway: D-glyceraldehyde 3-phosphate and acetaldehyde from 2-deoxy-alpha-D-ribose 1-phosphate
Step 2 of 2: deoxyribose-phosphate aldolase (EC 4.1.2.4). Genes: deoC (D1825_11495, A0A413RKN4)
  2-deoxy-D-ribose 5-phosphate = D-glyceraldehyde 3-phosphate + acetaldehyde [RHEA:12821]
